One subsystem of EMBL GEMs Roseivirga seohaensis SW 152, a genome-scale metabolic model of Roseivirga seohaensis SW 152: 6 reactions and 7 genes.
The model file names no subsystems; reactions are grouped by the subsystem or pathway that their identifiers have in BiGG, VMH, KEGG or MetaCyc, so a group may be only a fragment of its pathway.

1. Glutaminase, EC 6.3.5.5
   L-Glutamine + H2O => L-Glutamate + Ammonium  (periplasm)
   Genes: WP_062300415.1

2. Glutamine synthetase, EC 6.3.1.2
   ATP + L-Glutamate + Ammonium => ADP + L-Glutamine + H+ + Phosphate  (cytosol)
   Genes: WP_062302370.1

3. Glutaminase, EC 6.3.5.5
   L-Glutamine + H2O => L-Glutamate + Ammonium  (cytosol)
   Genes: WP_053223174.1 or WP_062302668.1

4. Glutamate Decarboxylase, EC 4.1.1.15
   L-Glutamate + H+ => 4-Aminobutanoate + CO2  (cytosol)
   Genes: WP_062303267.1

5. Glutamate dehydrogenase  NAD, EC 1.4.1.4
   L-Glutamate + H2O + Nicotinamide adenine dinucleotide => 2-Oxoglutarate + H+ + Nicotinamide adenine dinucleotide - reduced + Ammonium  (cytosol)
   Genes: WP_053222138.1

6. Glutamate dehydrogenase (NADP), EC 1.4.1.4
   L-Glutamate + H2O + Nicotinamide adenine dinucleotide phosphate <=> 2-Oxoglutarate + H+ + Nicotinamide adenine dinucleotide phosphate - reduced + Ammonium  (cytosol)
   Genes: WP_053222138.1 or WP_062299464.1

Genes: WP_062302370.1, WP_062303267.1, WP_053222138.1, WP_062299464.1, WP_053223174.1, WP_062302668.1, WP_062300415.1

Subsystem: Glutamate metabolism